Organism: Spirodela polyrhiza
Source: MapMan bin assignment (MapMan store resource 545)

Factor (1):
spipo7g0038600

MapMan bin: Protein biosynthesis > organelle machinery > mitochondrial ribosome biogenesis > mitochondrial ribosome docking
Identifier: 17.6.1.1
Parent bin: Protein biosynthesis > organelle machinery > mitochondrial ribosome biogenesis
Child terms with annotated genes: Protein biosynthesis > organelle machinery > mitochondrial ribosome biogenesis > mitochondrial ribosome docking > ribosome docking factor (MDM38) (1)
